A KEGG organism pathway
Organism: Osmia lignaria (orchard mason bee) (Eukaryotes > Animals > Insects > Hymenoptera)
The steps and any description are KEGG's general ones. This genome's genes are matched to them by orthology.

## Reaction sequence 1
1. (6Z,9Z,12Z,15Z,18Z,21Z)-Tetracosahexaenoyl-CoA => (2E,6Z,9Z,12Z,15Z,18Z,21Z)-Tetracosaheptaenoyl-CoA. (6Z,9Z,12Z,15Z,18Z,21Z)-Tetracosahexaenoyl-CoA + Oxygen <=> (2E,6Z,9Z,12Z,15Z,18Z,21Z)-Tetracosaheptaenoyl-CoA + Hydrogen peroxide (R07934, EC 1.3.3.6). Catalysed by acyl-CoA oxidase: 117608269, 117604004.
2. (2E,6Z,9Z,12Z,15Z,18Z,21Z)-Tetracosaheptaenoyl-CoA => (3R,6Z,9Z,12Z,15Z,18Z,21Z)-3-Hydroxytetracosahexaenoyl-CoA. (3R,6Z,9Z,12Z,15Z,18Z,21Z)-3-Hydroxytetracosahexaenoyl-CoA <=> (2E,6Z,9Z,12Z,15Z,18Z,21Z)-Tetracosaheptaenoyl-CoA + H2O (R07935, EC 4.2.1.119). Catalysed by (3R)-3-hydroxyacyl-CoA dehydrogenase / 3a,7a,12a-trihydroxy-5b-cholest-24-enoyl-CoA hydratase / enoyl-CoA hydratase 2: 117611985.
3. (3R,6Z,9Z,12Z,15Z,18Z,21Z)-3-Hydroxytetracosahexaenoyl-CoA => (6Z,9Z,12Z,15Z,18Z,21Z)-3-Oxotetracosahexaenoyl-CoA. (3R,6Z,9Z,12Z,15Z,18Z,21Z)-3-Hydroxytetracosahexaenoyl-CoA + NAD+ <=> (6Z,9Z,12Z,15Z,18Z,21Z)-3-Oxotetracosahexaenoyl-CoA + NADH + H+ (R07936, EC 1.1.1.-). Catalysed by (3R)-3-hydroxyacyl-CoA dehydrogenase / 3a,7a,12a-trihydroxy-5b-cholest-24-enoyl-CoA hydratase / enoyl-CoA hydratase 2: 117611985.
4. (6Z,9Z,12Z,15Z,18Z,21Z)-3-Oxotetracosahexaenoyl-CoA => (4Z,7Z,10Z,13Z,16Z,19Z)-Docosahexaenoyl-CoA. (4Z,7Z,10Z,13Z,16Z,19Z)-Docosahexaenoyl-CoA + Acetyl-CoA <=> CoA + (6Z,9Z,12Z,15Z,18Z,21Z)-3-Oxotetracosahexaenoyl-CoA (R07937, EC 2.3.1.176). Catalysed by sterol carrier protein 2: 117606406.
5. New starting compound: (6Z,9Z,12Z,15Z,18Z)-Tetracosapentaenoyl-CoA => (2E,6Z,9Z,12Z,15Z,18Z)-Tetracosahexaenoyl-CoA. (6Z,9Z,12Z,15Z,18Z)-Tetracosapentaenoyl-CoA + Oxygen <=> (2E,6Z,9Z,12Z,15Z,18Z)-Tetracosahexaenoyl-CoA + Hydrogen peroxide (R07950, EC 1.3.3.6). Catalysed by acyl-CoA oxidase: 117608269, 117604004.
6. (2E,6Z,9Z,12Z,15Z,18Z)-Tetracosahexaenoyl-CoA => (3R,6Z,9Z,12Z,15Z,18Z)-3-Hydroxytetracosapentaenoyl-CoA. (3R,6Z,9Z,12Z,15Z,18Z)-3-Hydroxytetracosapentaenoyl-CoA <=> (2E,6Z,9Z,12Z,15Z,18Z)-Tetracosahexaenoyl-CoA + H2O (R07951, EC 4.2.1.119). Catalysed by (3R)-3-hydroxyacyl-CoA dehydrogenase / 3a,7a,12a-trihydroxy-5b-cholest-24-enoyl-CoA hydratase / enoyl-CoA hydratase 2: 117611985.
7. (3R,6Z,9Z,12Z,15Z,18Z)-3-Hydroxytetracosapentaenoyl-CoA => (6Z,9Z,12Z,15Z,18Z)-3-Oxotetracosapentaenoyl-CoA. (3R,6Z,9Z,12Z,15Z,18Z)-3-Hydroxytetracosapentaenoyl-CoA + NAD+ <=> (6Z,9Z,12Z,15Z,18Z)-3-Oxotetracosapentaenoyl-CoA + NADH + H+ (R07952, EC 1.1.1.-). Catalysed by (3R)-3-hydroxyacyl-CoA dehydrogenase / 3a,7a,12a-trihydroxy-5b-cholest-24-enoyl-CoA hydratase / enoyl-CoA hydratase 2: 117611985.
8. (6Z,9Z,12Z,15Z,18Z)-3-Oxotetracosapentaenoyl-CoA => (4Z,7Z,10Z,13Z,16Z)-Docosapentaenoyl-CoA. (4Z,7Z,10Z,13Z,16Z)-Docosapentaenoyl-CoA + Acetyl-CoA <=> CoA + (6Z,9Z,12Z,15Z,18Z)-3-Oxotetracosapentaenoyl-CoA (R07953, EC 2.3.1.176). Catalysed by sterol carrier protein 2: 117606406.

## Further reactions
* Palmitoyl-CoA => 3-Oxostearoyl-CoA + CO2 + CoA. Malonyl-CoA + Palmitoyl-CoA <=> 3-Oxostearoyl-CoA + CoA + CO2 (R07758, EC 2.3.1.199). Catalysed by elongation of very long chain fatty acids protein 6: 117606445.
* 3-Oxostearoyl-CoA + NADPH + H+ => NADP+ + 3-Hydroxyoctadecanoyl-CoA. 3-Oxostearoyl-CoA + NADPH + H+ <=> 3-Hydroxyoctadecanoyl-CoA + NADP+ (R07759, EC 1.1.1.330). Catalysed by 17beta-estradiol 17-dehydrogenase / very-long-chain 3-oxoacyl-CoA reductase: 117600670, 117609732.
* 3-Hydroxyoctadecanoyl-CoA => (2E)-Octadecenoyl-CoA. 3-Hydroxyoctadecanoyl-CoA <=> (2E)-Octadecenoyl-CoA + H2O (R07760, EC 4.2.1.134). Catalysed by very-long-chain (3R)-3-hydroxyacyl-CoA dehydratase: 117606932, 117610441.
* NADPH + H+ + (2E)-Octadecenoyl-CoA => Stearoyl-CoA. (2E)-Octadecenoyl-CoA + NADPH + H+ <=> Stearoyl-CoA + NADP+ (R07761, EC 1.3.1.93). Catalysed by very-long-chain enoyl-CoA reductase: 117602774.
* Stearoyl-CoA => Oleoyl-CoA. Stearoyl-CoA + 2 Ferrocytochrome b5 + Oxygen + 2 H+ <=> Oleoyl-CoA + 2 Ferricytochrome b5 + 2 H2O (R02222, EC 1.14.19.1). Catalysed by stearoyl-CoA desaturase (Delta-9 desaturase): 117607371, 117607729, 117601406, 117601530, 117601646, 117601647.
* Palmitoyl-CoA => Palmitoleoyl-CoA. Palmitoyl-CoA + 2 Ferrocytochrome b5 + Oxygen + 2 H+ <=> Palmitoleoyl-CoA + 2 Ferricytochrome b5 + 2 H2O (R12173, EC 1.14.19.1). Catalysed by stearoyl-CoA desaturase (Delta-9 desaturase): 117607371, 117607729, 117601406, 117601530, 117601646, 117601647.

## Other genes on the map
* 117607244: elongation of very long chain fatty acids protein 1-like [K10247; EC 2.3.1.199]
* 117607245: elongation of very long chain fatty acids protein 1-like [K10247; EC 2.3.1.199]
* 117607246: elongation of very long chain fatty acids protein 1-like isoform X1 [K10247; EC 2.3.1.199]
* 117607940: elongation of very long chain fatty acids protein 1-like [K10247; EC 2.3.1.199]
* 117611605: elongation of very long chain fatty acids protein 4-like isoform X1 [K10249; EC 2.3.1.199]
* 117609194: elongation of very long chain fatty acids protein AAEL008004-like isoform X1 [K10250; EC 2.3.1.199]
* 117609197: elongation of very long chain fatty acids protein AAEL008004-like isoform X1 [K10250; EC 2.3.1.199]

This pathway is Biosynthesis of unsaturated fatty acids - Osmia lignaria (orchard mason bee).
KEGG pathway olg01040
Class: Metabolism > Lipid metabolism

## Modules complete in this genome
* Fatty acid elongation in endoplasmic reticulum (M00415)
* beta-Oxidation, peroxisome, VLCFA (M00861)
